Galactose metabolism in Atopobium deltae

Class: Carbohydrate metabolism. Proteins placed by automatic annotation (unreviewed entries).

Member: UDP-glucose--hexose-1-phosphate uridylyltransferase (EC 2.7.7.12). Genes: galT (HMPREF3192_00551, A0A133XW71)
  alpha-D-galactose 1-phosphate + UDP-alpha-D-glucose = alpha-D-glucose 1-phosphate + UDP-alpha-D-galactose [RHEA:13989]
Member: UDP-glucose 4-epimerase (EC 5.1.3.2). Genes: HMPREF3192_01343 (A0A133XPX4)
  UDP-alpha-D-glucose = UDP-alpha-D-galactose [RHEA:22168]
